Organism: Acidithiobacillus ferridurans. Proteins placed by automatic annotation (unreviewed entries).

Sub-pathway: isopentenyl diphosphate from 1-deoxy-D-xylulose 5-phosphate
Step 1 of 6: 1-deoxy-D-xylulose-5-phosphate reductoisomerase (EC 1.1.1.267). Genes: dxr (AFERRID_22730, A0A2Z6ING1)
  2-C-methyl-D-erythritol 4-phosphate + NADP(+) = 1-deoxy-D-xylulose 5-phosphate + NADPH + H(+) [RHEA:13717]
Step 2 of 6: 2-C-methyl-D-erythritol 4-phosphate cytidylyltransferase (EC 2.7.7.60). Genes: ispD (AFERRID_10370, A0A2Z6IHB8)
  2-C-methyl-D-erythritol 4-phosphate + CTP + H(+) = 4-CDP-2-C-methyl-D-erythritol + diphosphate [RHEA:13429]
Step 3 of 6: 4-(cytidine 5'-diphospho)-2-C-methyl-D-erythritol kinase (EC 2.7.1.148). Genes: ispE (AFERRID_07150, A0A2Z6IIN3)
  4-CDP-2-C-methyl-D-erythritol + ATP = 4-CDP-2-C-methyl-D-erythritol 2-phosphate + ADP + H(+) [RHEA:18437]
Step 4 of 6: 2-C-methyl-D-erythritol 2,4-cyclodiphosphate synthase (EC 4.6.1.12). Genes: ispF (AFERRID_10360, A0A2Z6IGK6)
  4-CDP-2-C-methyl-D-erythritol 2-phosphate = 2-C-methyl-D-erythritol 2,4-cyclic diphosphate + CMP [RHEA:23864]
Step 5 of 6: (E)-4-hydroxy-3-methylbut-2-enyl-diphosphate synthase (flavodoxin) (EC 1.17.7.3). Genes: ispG (AFERRID_29000, A0A2Z6IM71)
  (2E)-4-hydroxy-3-methylbut-2-enyl diphosphate + oxidized [flavodoxin] + H2O + 2 H(+) = 2-C-methyl-D-erythritol 2,4-cyclic diphosphate + reduced [flavodoxin] [RHEA:43604]
Step 6 of 6: 4-hydroxy-3-methylbut-2-enyl diphosphate reductase (EC 1.17.7.4). Genes: ispH (AFERRID_15330, A0A2Z6IMG9)
  dimethylallyl diphosphate + 2 oxidized [2Fe-2S]-[ferredoxin] + H2O = (2E)-4-hydroxy-3-methylbut-2-enyl diphosphate + 2 reduced [2Fe-2S]-[ferredoxin] + 2 H(+) [RHEA:24825]
  isopentenyl diphosphate + 2 oxidized [2Fe-2S]-[ferredoxin] + H2O = (2E)-4-hydroxy-3-methylbut-2-enyl diphosphate + 2 reduced [2Fe-2S]-[ferredoxin] + 2 H(+) [RHEA:24488]

Pathway: isopentenyl diphosphate biosynthesis via DXP pathway (isoprenoid biosynthesis) in Acidithiobacillus ferridurans.
